Menaquinone biosynthesis in Tepidibacillus fermentans

Class: Quinol/quinone metabolism. Proteins placed by automatic annotation (unreviewed entries).

Sub-pathway: menaquinol from 1,4-dihydroxy-2-naphthoate
Step 2 of 2: demethylmenaquinone methyltransferase (EC 2.1.1.163). Genes: menG (EDD72_102182, A0A4R3KMG8)
  a 2-demethylmenaquinol + S-adenosyl-L-methionine = a menaquinol + S-adenosyl-L-homocysteine + H(+) [RHEA:42640]

Not placed at a step:
Member: o-succinylbenzoate synthase (EC 4.2.1.113). Genes: menC (EDD72_10976, A0A4R3KGG6)
  (1R,6R)-6-hydroxy-2-succinyl-cyclohexa-2,4-diene-1-carboxylate = 2-succinylbenzoate + H2O [RHEA:10196]
Member: aminodeoxyfutalosine synthase (EC 2.5.1.120). Genes: mqnE (EDD72_10648, A0A4R3KIT2), mqnE (EDD72_10647, A0A4V2USX1)
  3-[(1-carboxyvinyl)-oxy]benzoate + S-adenosyl-L-methionine + H2O = 6-amino-6-deoxyfutalosine + hydrogencarbonate + L-methionine + H(+) [RHEA:33075]
Member: cyclic dehypoxanthinyl futalosine synthase (EC 1.21.98.1). Genes: mqnC (EDD72_10496, A0A4R3KIY2)
  dehypoxanthine futalosine + S-adenosyl-L-methionine = cyclic dehypoxanthinylfutalosinate + 5'-deoxyadenosine + L-methionine + H(+) [RHEA:33083]
Member: chorismate dehydratase (EC 4.2.1.151). Genes: mqnA (EDD72_102186, A0A4R3KKV5)
  chorismate = 3-[(1-carboxyvinyl)-oxy]benzoate + H2O [RHEA:40051]
